Chromatin organisation > nucleosome remodeling > ISWI chromatin remodeling complexes > ISWI-CRA complex
Glycine max, MapMan bin assignment (PLAZA 5.0)

Identifier: 12.4.2.3
Parent bin: Chromatin organisation > nucleosome remodeling > ISWI chromatin remodeling complexes
Child terms with annotated genes: Chromatin organisation > nucleosome remodeling > ISWI chromatin remodeling complexes > ISWI-CRA complex > component RINGLET/RLT (4); Chromatin organisation > nucleosome remodeling > ISWI chromatin remodeling complexes > ISWI-CRA complex > component ARID5 (4); Chromatin organisation > nucleosome remodeling > ISWI chromatin remodeling complexes > ISWI-CRA complex > component FHA (2)

Chromatin organisation > nucleosome remodeling > ISWI chromatin remodeling complexes > ISWI-CRA complex > component RINGLET/RLT (4):
- LOC100777465 (homeobox-DDT domain protein RLT1)
- LOC100784945 (homeobox-DDT domain protein RLT1)
- LOC100797480 (homeobox-DDT domain protein RLT2)
- LOC100818817 (homeobox-DDT domain protein RLT1)

Chromatin organisation > nucleosome remodeling > ISWI chromatin remodeling complexes > ISWI-CRA complex > component ARID5 (4):
Glyma.07G045100, LOC100775894, LOC100808357, LOC100816540

Chromatin organisation > nucleosome remodeling > ISWI chromatin remodeling complexes > ISWI-CRA complex > component FHA (2):
LOC100787361, LOC100819026
